FMN biosynthesis in Oliverpabstia intestinalis

Class: Cofactor biosynthesis. Proteins placed by automatic annotation (unreviewed entries).

Sub-pathway: FMN from riboflavin (ATP route)
Step 1 of 1: riboflavin kinase (EC 2.7.1.26); FAD synthase (EC 2.7.7.2). Genes: FYJ57_05835 (A0A7X2P2F5)
  riboflavin + ATP = FMN + ADP + H(+) [RHEA:14357]
  FMN + ATP + H(+) = FAD + diphosphate [RHEA:17237]
